EMBL GEMs Micrococcus terreus CGMCC 1 7054: Polyprenyl Metabolism
Organism: Micrococcus terreus CGMCC 1 7054
5 reactions and 2 genes.
The model file names no subsystems; reactions are grouped by the subsystem or pathway that their identifiers have in BiGG, VMH, KEGG or MetaCyc, so a group may be only a fragment of its pathway.

1. DCPDPS
   Farnesyl diphosphate + 7 Isopentenyl diphosphate => 7 Diphosphate + (E,E,E,E,E,E,E,Z,Z) Decaprenyl diphosphate  (cytosol)

2. UDPDPS2
   Isopentenyl diphosphate + (E,E,E,E,E,E,E,Z,Z) Decaprenyl diphosphate => Diphosphate + Undecaprenyl diphosphate  (cytosol)
   Genes: WP_091696657.1

3. Decaprenyl synthase (DPPS), EC 2.5.1.91
   Farnesyl diphosphate + 7 Isopentenyl diphosphate => 7 Diphosphate + All trans Decaprenyl diphosphate  (cytosol)

4. Undecaprenyl-diphosphate synthase (UDPDPS)
   Isopentenyl diphosphate + All trans Decaprenyl diphosphate => Diphosphate + Undecaprenyl diphosphate  (cytosol)
   Genes: WP_091696657.1

5. 2C-methyl-D-erythritol 2,4 cyclodiphosphate dehydratase (MECDPDH)
   2-C-methyl-D-erythritol 2,4-cyclodiphosphate + H+ => 1-hydroxy-2-methyl-2-(E)-butenyl 4-diphosphate + H2O  (cytosol)
   Genes: WP_091695417.1